Murein Biosynthesis in Amphritea atlantica DSM 18887
Subsystem of EMBL GEMs Amphritea atlantica DSM 18887, a genome-scale metabolic model of Amphritea atlantica DSM 18887. It holds 12 reactions and 8 genes.
The model file names no subsystems; reactions are grouped by the subsystem or pathway that their identifiers have in BiGG, VMH, KEGG or MetaCyc, so a group may be only a fragment of its pathway.

- H2O + Two linked disacharide pentapeptide and tripeptide murein units (uncrosslinked, middle of chain) → D-Alanine + Two linked disacharide tetrapeptide and tripeptide murein units (uncrosslinked, middle of chain) in the periplasm. Murein D,D-carboxypeptidase (murein5p3p) (periplasm) (EC 3.4.16.4), encoded by WP_091362015.1.
- 2 Undecaprenyl-diphospho-N-acetylmuramoyl-(N-acetylglucosamine)-L-ala-D-glu-meso-2,6-diaminopimeloyl-D-ala-D-ala [cytosol] → 2 H+ [cytosol] + 2 Undecaprenyl diphosphate [cytosol] + Two linked disacharide pentapeptide murein units (uncrosslinked, middle of chain) [periplasm]. Murein polymerizing transglycosylase, encoded by WP_091352558.1 or WP_091354912.1 or WP_091359214.1 or WP_091361640.1 or (WP_091352558.1 and WP_091361871.1) or (WP_091354912.1 and WP_091361871.1) or (WP_091361640.1 and WP_091361871.1).
- Two linked disacharide pentapeptide murein units (uncrosslinked, middle of chain) → D-Alanine + Two disacharide linked murein units, pentapeptide crosslinked tetrapeptide (A2pm->D-ala) (middle of chain) in the periplasm. Murein crosslinking transpeptidase 1A:(A2pm->D-ala) (periplasm), encoded by WP_091354912.1 or WP_091361640.1 or WP_091362008.1 or WP_091362084.1.
- H2O + Two disacharide linked murein units, pentapeptide crosslinked tetrapeptide (A2pm->D-ala) (middle of chain) → D-Alanine + Two disacharide linked murein units, tetrapeptide corsslinked tetrapeptide (A2pm->D-ala) (middle of chain) in the periplasm. Murein D,D-carboxypeptidase (murein5px4p) (periplasm) (EC 3.4.16.4), encoded by WP_091362015.1.
- H2O + Two disacharide linked murein units, pentapeptide crosslinked tetrapeptide (A2pm->D-ala) (middle of chain) → D-Alanyl-D-alanine + Two disacharide linked murein units, tripeptide crosslinked tetrapeptide (A2pm->D-ala) (middle of chain) in the periplasm. Murein L,D-carboxypeptidase (murein5px4p) (periplasm) (EC 3.4.17.13), no gene assigned.
- Two linked disacharide pentapeptide murein units (uncrosslinked, middle of chain) → D-Alanyl-D-alanine + Two disacharide linked murein units, pentapeptide corsslinked tripeptide (A2pm->A2pm) (middle of chain) in the periplasm. Murein crosslinking transpeptidase 1B:(A2pm->A2pm) (periplasm), encoded by WP_091354912.1 or WP_091361640.1.
- H2O + Two disacharide linked murein units, pentapeptide corsslinked tripeptide (A2pm->A2pm) (middle of chain) → D-Alanyl-D-alanine + Two disacharide linked murein units, tripeptide crosslinked tripeptide (A2pm->A2pm) (middle of chain) in the periplasm. Murein L,D-carboxypeptidase (murein5px3p) (periplasm) (EC 3.4.17.13), no gene assigned.
- H2O + Two linked disacharide pentapeptide murein units (uncrosslinked, middle of chain) → D-Alanine + Two linked disacharide pentapeptide and tetrapeptide murein units (uncrosslinked, middle of chain) in the periplasm. Murein D,D-carboxypeptidase (murein5p5p) (periplasm) (EC 3.4.16.4), encoded by WP_091362015.1.
- H2O + Two linked disacharide pentapeptide and tetrapeptide murein units (uncrosslinked, middle of chain) → D-Alanine + Two linked disacharide tetrapeptide murein units (uncrosslinked, middle of chain) in the periplasm. Murein D,D-carboxypeptidase (murein5p4p) (periplasm) (EC 3.4.16.4), encoded by WP_091362015.1.
- Undecaprenyl-diphospho-N-acetylmuramoyl-(N-acetylglucosamine)-L-ala-D-glu-meso-2,6-diaminopimeloyl-D-ala-D-ala [cytosol] + Two linked disacharide pentapeptide murein units (uncrosslinked, middle of chain) [periplasm] → H+ [cytosol] + Undecaprenyl diphosphate [cytosol] + Three linked disacharide pentapeptide murein units (uncrosslinked, middle of chain) [periplasm]. Murein polymerizing transglycosylase 2 (three linked units), encoded by WP_091352558.1 or WP_091354912.1 or WP_091359214.1 or WP_091361640.1 or (WP_091352558.1 and WP_091361871.1) or (WP_091354912.1 and WP_091361871.1) or (WP_091361640.1 and WP_091361871.1).
- Three linked disacharide pentapeptide murein units (uncrosslinked, middle of chain) → 2 D-Alanine + Three disacharide linked murein units (pentapeptide crosslinked tetrapeptide (A2pm->D-ala) tetrapeptide corsslinked tetrapeptide (A2pm->D-ala)) (middle of chain) in the periplasm. Murein crosslinking transpeptidase 1A:(A2pm->D-ala) (periplasm), encoded by WP_091354912.1 or WP_091361640.1 or WP_091362008.1 or WP_091362084.1.
- H2O + Three disacharide linked murein units (pentapeptide crosslinked tetrapeptide (A2pm->D-ala) tetrapeptide corsslinked tetrapeptide (A2pm->D-ala)) (middle of chain) → D-Alanine + Three disacharide linked murein units (tetrapeptide crosslinked tetrapeptide (A2pm->D-ala) & tetrapeptide corsslinked tetrapeptide (A2pm->D-ala)) (middle of chain) in the periplasm. Murein D,D-carboxypeptidase (murein5px4px4p) (periplasm) (EC 3.4.16.4), encoded by WP_091362015.1.